L-leucine biosynthesis in Chitinophaga ginsengisoli

Class: Amino-acid biosynthesis. Proteins placed by automatic annotation (unreviewed entries).

Sub-pathway: L-leucine from 3-methyl-2-oxobutanoate
Step 1 of 4: 2-isopropylmalate synthase (EC 2.3.3.13). Genes: leuA (CLV42_106305, A0A2P8G7M2)
  3-methyl-2-oxobutanoate + acetyl-CoA + H2O = (2S)-2-isopropylmalate + CoA + H(+) [RHEA:21524]
Step 2 of 4: 3-isopropylmalate dehydratase (EC 4.2.1.33). Genes: leuD (CLV42_106303, A0A2P8G7N1), leuC (CLV42_106301, A0A2P8G7X8)
  (2R,3S)-3-isopropylmalate = (2S)-2-isopropylmalate [RHEA:32287]
Step 3 of 4: 3-isopropylmalate dehydrogenase (EC 1.1.1.85). Genes: leuB (CLV42_106304, A0A2P8G7M3)
  (2R,3S)-3-isopropylmalate + NAD(+) = 4-methyl-2-oxopentanoate + CO2 + NADH [RHEA:32271]
Step 4 of 4: branched-chain-amino-acid transaminase (EC 2.6.1.42). Genes: ilvE (CLV42_106236, A0A2P8G7F9)
  L-leucine + 2-oxoglutarate = 4-methyl-2-oxopentanoate + L-glutamate [RHEA:18321]
  L-isoleucine + 2-oxoglutarate = (S)-3-methyl-2-oxopentanoate + L-glutamate [RHEA:24801]
  L-valine + 2-oxoglutarate = 3-methyl-2-oxobutanoate + L-glutamate [RHEA:24813]
Step 4 of 4: branched-chain-amino-acid transaminase (EC 2.6.1.42). Genes: CLV42_11074 (A0A2P8FYW7)
  L-isoleucine + 2-oxoglutarate = (S)-3-methyl-2-oxopentanoate + L-glutamate [RHEA:24801]
  L-valine + 2-oxoglutarate = 3-methyl-2-oxobutanoate + L-glutamate [RHEA:24813]
  L-leucine + 2-oxoglutarate = 4-methyl-2-oxopentanoate + L-glutamate [RHEA:18321]
